Phytoene biosynthesis in Nonomuraea rhodomycinica

Class: Carotenoid biosynthesis. Proteins placed by automatic annotation (unreviewed entries).

Other members. Genes: HT134_22000 (A0A7Y6IR14)
